IMP biosynthesis via salvage pathway in Rhamnella rubrinervis

Class: Purine metabolism. Proteins placed by automatic annotation (unreviewed entries).

Sub-pathway: IMP from AMP
Step 1 of 1: AMP deaminase (EC 3.5.4.6). Genes: FNV43_RR26126 (A0A8K0GR70), FNV43_RR08876 (A0A8K0H9F7)
  AMP + H2O + H(+) = IMP + NH4(+) [RHEA:14777]

Sub-pathway: IMP from hypoxanthine
Step 1 of 1: hypoxanthine phosphoribosyltransferase (EC 2.4.2.8). Genes: FNV43_RR16473 (A0A8K0GYU5)
  IMP + diphosphate = hypoxanthine + 5-phospho-alpha-D-ribose 1-diphosphate [RHEA:17973]
